Organism: Galdieria sulphuraria
Source: MapMan bin assignment (Mercator4 X4, Ensembl Plants 39)

Genes assigned to this bin (1):
- Gasu_49020 (UDP-3-O-)

MapMan bin: Lipid metabolism > lipid A synthesis > LpxD UDP-3-O-(3-hydroxymyristoyl)glucosamine N-acyltransferase
Identifier: 5.6.3
Parent bin: Lipid metabolism > lipid A synthesis
